A KEGG organism pathway
Organism: Mycobacterium dioxanotrophicus (Prokaryotes > Bacteria > Actinomycetota > Mycobacterium)
The steps and any description are KEGG's general ones. This genome's genes are matched to them by orthology.

## Reaction sequence 1
1. Sulfate <=> Adenylyl sulfate. ATP + Sulfate <=> Diphosphate + Adenylyl sulfate (R00529, EC 2.7.7.4). Catalysed by bifunctional enzyme CysN/CysC: BTO20_32995, BTO20_09590; sulfate adenylyltransferase subunit 2: BTO20_32990, BTO20_09585.
2. Adenylyl sulfate => 3'-Phosphoadenylyl sulfate. ATP + Adenylyl sulfate <=> ADP + 3'-Phosphoadenylyl sulfate (R00509, EC 2.7.1.25). Catalysed by bifunctional enzyme CysN/CysC: BTO20_32995, BTO20_09590.
3. 3'-Phosphoadenylyl sulfate => Sulfite. Thioredoxin + 3'-Phosphoadenylyl sulfate <=> Thioredoxin disulfide + Sulfite + Adenosine 3',5'-bisphosphate (R02021, EC 1.8.4.8). Catalysed by phosphoadenosine phosphosulfate reductase: BTO20_12315.
4. Sulfite <=> Hydrogen sulfide. Hydrogen sulfide + 3 NADP+ + 3 H2O <=> Sulfite + 3 NADPH + 3 H+ (R00858, EC 1.8.1.2). Catalysed by sulfite reductase (NADPH) flavoprotein alpha-component: BTO20_13720. Alternatively: Hydrogen sulfide + 6 Oxidized ferredoxin + 3 H2O <=> Sulfite + 6 Reduced ferredoxin + 6 H+ (R00859, EC 1.8.7.1). Catalysed by sulfite reductase (ferredoxin): BTO20_12320.

## Further reactions
O-Acetyl-L-serine + Hydrogen sulfide => L-Cysteine. O-Acetyl-L-serine + Hydrogen sulfide <=> L-Cysteine + Acetate (R00897, EC 2.5.1.47). Catalysed by cysteine synthase: BTO20_03595.
3'-Phosphoadenylyl sulfate => Adenylyl sulfate. 3'-Phosphoadenylyl sulfate + H2O <=> Adenylyl sulfate + Orthophosphate (R00508, EC 3.1.3.7). Catalysed by 3'(2'), 5'-bisphosphate nucleotidase: BTO20_13845, BTO20_09595; bifunctional oligoribonuclease and PAP phosphatase NrnA: BTO20_22505.
O-Succinyl-L-homoserine + Hydrogen sulfide => Succinate + L-Homocysteine. O-Succinyl-L-homoserine + Hydrogen sulfide <=> L-Homocysteine + Succinate (R01288, EC 2.5.1.48, 2.5.1.-). Catalysed by cystathionine gamma-synthase: BTO20_08170; O-succinylhomoserine sulfhydrylase: BTO20_32150.
Hydrogen sulfide => Polysulfide. n Hydrogen sulfide + n Quinone <=> Polysulfide + n Hydroquinone (R10152, EC 1.8.5.4). Catalysed by sulfide:quinone oxidoreductase: BTO20_12300.
Methanethiol => Hydrogen sulfide. Methanethiol + Oxygen + H2O <=> Hydrogen sulfide + Formaldehyde + Hydrogen peroxide (R01851, EC 1.8.3.4). Catalysed by methanethiol oxidase: BTO20_00865.
Methanethiol => Dimethyl sulfide. S-Adenosyl-L-methionine + Methanethiol <=> S-Adenosyl-L-homocysteine + Dimethyl sulfide (R11546, EC 2.1.1.334). Catalysed by methanethiol S-methyltransferase: BTO20_12690.
Thiosulfate => Sulfite. Thiosulfate + Cyanide ion <=> Sulfite + Thiocyanate (R01931, EC 2.8.1.1). Catalysed by thiosulfate/3-mercaptopyruvate sulfurtransferase: BTO20_17715, BTO20_30525, BTO20_26180.
L-Homoserine => O-Succinyl-L-homoserine. Succinyl-CoA + L-Homoserine <=> CoA + O-Succinyl-L-homoserine (R01777, EC 2.3.1.46). Catalysed by homoserine O-acetyltransferase/O-succinyltransferase: BTO20_27095, BTO20_05415.
Alkanesulfonate => Sulfite. Alkanesulfonate + Reduced FMN + Oxygen <=> Aldehyde + FMN + Sulfite + H2O (R07210, EC 1.14.14.5). Catalysed by FMN reductase: BTO20_04010, BTO20_10385, BTO20_15155, BTO20_12625; alkanesulfonate monooxygenase: BTO20_22440.
Dimethyl sulfone => Methanesulfonic acid. Dimethyl sulfone + 2 Reduced FMN + 2 Oxygen <=> Methanesulfonic acid + Formaldehyde + 2 FMN + 2 H2O (R10203, EC 1.14.14.35). Catalysed by dimethylsulfone monooxygenase: BTO20_28905.
Methanesulfonic acid => Sulfite. Methanesulfonic acid + Reduced FMN + Oxygen <=> FMN + Sulfite + H2O + Formaldehyde (R10206, EC 1.14.14.34, 1.14.14.5). Catalysed by FMN reductase: BTO20_04010, BTO20_10385, BTO20_15155, BTO20_12625; alkanesulfonate monooxygenase: BTO20_22440.

## Other genes on the map
BTO20_12270: sulfate ABC transporter substrate-binding protein [K23163]
BTO20_34700: sulfate transporter subunit [K23163]
BTO20_12275: sulfate ABC transporter permease subunit CysT [K02046]
BTO20_12280: sulfate ABC transporter permease subunit CysW [K02047]
BTO20_12285: sulfate ABC transporter ATP-binding protein [K02045; EC 7.3.2.3]
BTO20_35585: glycine/betaine ABC transporter substrate-binding protein [K15551]
BTO20_35590: ABC transporter permease [K15552]
BTO20_35580: ABC transporter [K10831; EC 7.6.2.7]
BTO20_18815: ABC transporter substrate-binding protein [K15553]
BTO20_18810: ABC transporter permease [K15554]
BTO20_18805: nitrate ABC transporter ATP-binding protein [K15555; EC 7.6.2.14]

The pathway described above: Sulfur metabolism - Mycobacterium dioxanotrophicus
KEGG pathway mdx00920
Class: Metabolism > Energy metabolism

Sulfur is an essential element for life and the metabolism of organic sulfur compounds plays an important role in the global sulfur cycle. Sulfur occurs in various oxidation states ranging from +6 in sulfate to -2 in sulfide (H2S). Sulfate reduction can occur in both an energy consuming assimilatory pathway and an energy producing dissimilatory pathway. The assimilatory pathway, which is found in a wide range of organisms, produces reduced sulfur compounds for the biosynthesis of S-containing amino acids and does not lead to direct excretion of sulfide. In the dissimilatory pathway, which is restricted to obligatory anaerobic bacterial and archaeal lineages, sulfate (or sulfur) is the terminal electron acceptor of the respiratory chain producing large quantities of inorganic sulfide. Both pathways start from the activation of sulfate by reaction with ATP to form adenylyl sulfate (APS). In the assimilatory pathway APS is converted to 3'-phosphoadenylyl sulfate (PAPS) and then reduced to sulfite, and sulfite is further reduced to sulfide by the assimilatory sulfite reductase. In the dissimilatory pathway APS is directly reduced to sulfite, and sulfite is further reduced to sulfide by the dissimilatory sulfite reductase. The capacity for oxidation of sulfur is quite widespread among bacteria and archaea, comprising phototrophs and chemolithoautotrophs. The SOX (sulfur-oxidation) system is a well-known sulfur oxidation pathway and is found in both photosynthetic and non-photosynthetic sulfur-oxidizing bacteria. Green sulfur bacteria and purple sulfur bacteria carry out anoxygenic photosynthesis with reduced sulfur compounds such as sulfide and elemental sulfur, as well as thiosulfate (in some species with the SOX system), as the electron donor for photoautotrophic growth. In some chemolithoautotrophic sulfur oxidizers (such as Thiobacillus denitrificans), it has been suggested that dissimilatory sulfur reduction enzymes operate in the reverse direction, forming a sulfur oxidation pathway from sulfite to APS and then to sulfate.

## Modules complete in this genome
Assimilatory sulfate reduction, sulfate => H2S (M00176)
